Malonyl-CoA biosynthesis in Nonomuraea rubra

Class: Lipid metabolism. Proteins placed by automatic annotation (unreviewed entries).

Sub-pathway: malonyl-CoA from acetyl-CoA
Step 1 of 1: acetyl-CoA carboxytransferase (EC 2.1.3.15). Genes: accD (HD593_011366, A0A7X0P7A7)
  N(6)-carboxybiotinyl-L-lysyl-[protein] + acetyl-CoA = N(6)-biotinyl-L-lysyl-[protein] + malonyl-CoA [RHEA:54728]
